Phosphatidylethanolamine biosynthesis in Algoriphagus faecimaris

Class: Phospholipid metabolism. Proteins placed by automatic annotation (unreviewed entries).

Sub-pathway: phosphatidylethanolamine from CDP-diacylglycerol
Step 2 of 2: phosphatidylserine decarboxylase (EC 4.1.1.65). Genes: psd (SAMN04488104_104139, A0A1G6W6N6)
  a 1,2-diacyl-sn-glycero-3-phospho-L-serine + H(+) = a 1,2-diacyl-sn-glycero-3-phosphoethanolamine + CO2 [RHEA:20828]
